# Phenylalanine, tyrosine and tryptophan biosynthesis - Denitrobacterium detoxificans
KEGG pathway ddt00400
Organism: Denitrobacterium detoxificans (Prokaryotes > Bacteria > Actinomycetota > Denitrobacterium)
Derived from the reference map by orthology, which does not show that the pathway is active here.
Class: Metabolism > Amino acid metabolism

Tryptophan biosynthesis, chorismate => tryptophan (module M00023, complete in this genome)
Step 1: Chorismate => Anthranilate. Chorismate + Ammonia <=> Anthranilate + Pyruvate + H2O (R00985, EC 4.1.3.27). Catalysed by anthranilate synthase component I: AAY81_01995; anthranilate synthase component II: AAY81_02000. Alternatively: Chorismate + L-Glutamine <=> Anthranilate + Pyruvate + L-Glutamate (R00986, EC 4.1.3.27). Catalysed by anthranilate synthase component I: AAY81_01995; anthranilate synthase component II: AAY81_02000.
Step 2: Anthranilate <=> N-(5-Phospho-D-ribosyl)anthranilate. N-(5-Phospho-D-ribosyl)anthranilate + Diphosphate <=> Anthranilate + 5-Phospho-alpha-D-ribose 1-diphosphate (R01073, EC 2.4.2.18). Catalysed by anthranilate phosphoribosyltransferase: AAY81_02005.
Step 3: N-(5-Phospho-D-ribosyl)anthranilate <=> 1-(2-Carboxyphenylamino)-1-deoxy-D-ribulose 5-phosphate (R03509, EC 5.3.1.24). Catalysed by phosphoribosylanthranilate isomerase: AAY81_02015.
Step 4: 1-(2-Carboxyphenylamino)-1-deoxy-D-ribulose 5-phosphate <=> Indoleglycerol phosphate. 1-(2-Carboxyphenylamino)-1-deoxy-D-ribulose 5-phosphate <=> Indoleglycerol phosphate + CO2 + H2O (R03508, EC 4.1.1.48). Catalysed by indole-3-glycerol phosphate synthase: AAY81_02010.
Step 5: Indoleglycerol phosphate <=> L-Tryptophan. L-Serine + Indoleglycerol phosphate <=> L-Tryptophan + D-Glyceraldehyde 3-phosphate + H2O (R02722, EC 4.2.1.20). Catalysed by tryptophan synthase alpha chain: AAY81_02025; tryptophan synthase beta chain: AAY81_02020.

Shikimate pathway, phosphoenolpyruvate + erythrose-4P => chorismate (module M00022, partly present)
Step 1: Phosphoenolpyruvate + D-Erythrose 4-phosphate => 2-Dehydro-3-deoxy-D-arabino-heptonate 7-phosphate. Reaction R01826. No gene is listed for this step.
Step 2: 2-Dehydro-3-deoxy-D-arabino-heptonate 7-phosphate => 3-Dehydroquinate. 2-Dehydro-3-deoxy-D-arabino-heptonate 7-phosphate <=> 3-Dehydroquinate + Orthophosphate (R03083, EC 4.2.3.4). Catalysed by 3-dehydroquinate synthase: AAY81_03660.
Step 3: 3-Dehydroquinate <=> 3-Dehydroshikimate. 3-Dehydroquinate <=> 3-Dehydroshikimate + H2O (R03084, EC 4.2.1.10). Catalysed by 3-dehydroquinate dehydratase I: AAY81_01205.
Step 4: 3-Dehydroshikimate <=> Shikimate. Reaction R02413. No gene is listed for this step.
Step 5: Shikimate => Shikimate 3-phosphate. ATP + Shikimate <=> ADP + Shikimate 3-phosphate (R02412, EC 2.7.1.71). Catalysed by shikimate kinase: AAY81_08115, AAY81_00575, AAY81_03655.
Step 6: Shikimate 3-phosphate <=> 5-O-(1-Carboxyvinyl)-3-phosphoshikimate. Phosphoenolpyruvate + Shikimate 3-phosphate <=> Orthophosphate + 5-O-(1-Carboxyvinyl)-3-phosphoshikimate (R03460, EC 2.5.1.19). Catalysed by 3-phosphoshikimate 1-carboxyvinyltransferase: AAY81_05350.
Step 7: 5-O-(1-Carboxyvinyl)-3-phosphoshikimate => Chorismate. 5-O-(1-Carboxyvinyl)-3-phosphoshikimate <=> Chorismate + Orthophosphate (R01714, EC 4.2.3.5). Catalysed by chorismate synthase: AAY81_03650.

Phenylalanine biosynthesis, chorismate => phenylpyruvate => phenylalanine (module M00024, partly present)
Step 1: Chorismate <=> Prephenate (R01715, EC 5.4.99.5). Catalysed by chorismate mutase: AAY81_03535; chorismate mutase / prephenate dehydratase: AAY81_04825.
Step 2: Prephenate => Phenylpyruvate. Prephenate <=> Phenylpyruvate + H2O + CO2 (R01373, EC 4.2.1.51). Catalysed by chorismate mutase / prephenate dehydratase: AAY81_04825.
Step 3: Phenylpyruvate <=> L-Phenylalanine. L-Phenylalanine + 2-Oxoglutarate <=> Phenylpyruvate + L-Glutamate (R00694, EC 2.6.1.1, 2.6.1.9). Catalysed by histidinol-phosphate aminotransferase: AAY81_01775; aspartate aminotransferase: AAY81_01440.

Tyrosine biosynthesis, chorismate => HPP => tyrosine (module M00025, partly present)
Step 1: Chorismate <=> Prephenate. Reaction R01715 (AAY81_03535, AAY81_04825), as in step 1 of module M00024.
Step 2: Prephenate <=> 3-(4-Hydroxyphenyl)pyruvate. Prephenate + NAD+ <=> 3-(4-Hydroxyphenyl)pyruvate + CO2 + NADH + H+ (R01728, EC 1.3.1.12). Catalysed by prephenate dehydrogenase: AAY81_05345.
Step 3: 3-(4-Hydroxyphenyl)pyruvate <=> L-Tyrosine. L-Tyrosine + 2-Oxoglutarate <=> 3-(4-Hydroxyphenyl)pyruvate + L-Glutamate (R00734, EC 2.6.1.1, 2.6.1.9). Catalysed by histidinol-phosphate aminotransferase: AAY81_01775; aspartate aminotransferase: AAY81_01440.

Further reactions
* L-Arogenate => L-Phenylalanine. L-Arogenate <=> L-Phenylalanine + H2O + CO2 (R00691, EC 4.2.1.51). Catalysed by chorismate mutase / prephenate dehydratase: AAY81_04825.
* Indoleglycerol phosphate <=> Indole. Indoleglycerol phosphate <=> Indole + D-Glyceraldehyde 3-phosphate (R02340, EC 4.2.1.20). Catalysed by tryptophan synthase alpha chain: AAY81_02025; tryptophan synthase beta chain: AAY81_02020.
* Indole => L-Tryptophan. L-Serine + Indole <=> L-Tryptophan + H2O (R00674, EC 4.2.1.20). Catalysed by tryptophan synthase alpha chain: AAY81_02025; tryptophan synthase beta chain: AAY81_02020.
* D-Fructose 1,6-bisphosphate => 6-Deoxy-5-ketofructose 1-phosphate. Methylglyoxal + D-Fructose 1,6-bisphosphate <=> D-Glyceraldehyde 3-phosphate + 6-Deoxy-5-ketofructose 1-phosphate (R10049, EC 2.2.1.11). Catalysed by fructose-bisphosphate aldolase / 6-deoxy-5-ketofructose 1-phosphate synthase: AAY81_07945.
* D-Fructose 1-phosphate => 6-Deoxy-5-ketofructose 1-phosphate. Methylglyoxal + D-Fructose 1-phosphate <=> D-Glyceraldehyde + 6-Deoxy-5-ketofructose 1-phosphate (R10050, EC 2.2.1.11). Catalysed by fructose-bisphosphate aldolase / 6-deoxy-5-ketofructose 1-phosphate synthase: AAY81_07945.

Modules complete in this genome
* Tryptophan biosynthesis, chorismate => tryptophan (M00023)
